Organism: Colletotrichum nymphaeae SA-01. Proteins placed by automatic annotation (unreviewed entries).

Other members. Genes: CNYM01_06008 (A0A135SSD5), CNYM01_03254 (A0A135SXF6), CNYM01_08185 (A0A135TXQ8), CNYM01_12687 (A0A135U183), CNYM01_06477 (A0A135UFK0), CNYM01_09679 (A0A135UM95), CNYM01_01244 (A0A135UMK5)

Pathway: L-arabinan degradation (glycan metabolism) in Colletotrichum nymphaeae SA-01.
